Cells and molecules involved in local acute inflammatory response
Organism: Pan troglodytes. WikiPathways WP4493.
This pathway was inferred from Homo sapiens pathway WP4493.gpml (WP4493_r141084) with a 100.0% conversion rate.
Classified as: monocyte; lymphocyte; mast cell; inflammatory response pathway; neutrophil; macrophage

Cells and Molecules involved in local acute inflammatory response.
Pathway based on Biocarta pathway (M3952)
https://cgap.nci.nih.gov/Pathways/BioCarta/h_LairPathway

Tissue damage induces the release of inflammatory signaling molecules. Additionally, bacterial infection stimulates an immune response. Bacterial infection can activate macrophages and induce the release of pro-inflammatory cytokines such as TNF, IL-6 and IL-1. Both tissue damage and bacterial infection can induce complement activation, either via the alternative or classical pathway. Leukocytes can be attracted via pro-inflammatory cytokines and chemokines released by mast cells and activated macrophages. Leukocytes can also induce complement activation.  The combined response can result in a more permeable endothelium of blood vessels, induce swelling and activate immune cells.

How the pathway is wired:
- Tissue damage leads to [Complement activation]
- Tissue damage leads to Endothelial damage
- [Complement activation] leads to cell
- cell leads to Prostaglandins
- cell leads to Histamine
- Histamine leads to cell
- Endothelial damage leads to Plasmin
- Endothelial damage leads to Fibrin Fribinopeptides
- Endothelial damage leads to KNG1
- Plasmin leads to Fibrin Fribinopeptides
- Fibrin Fribinopeptides leads to cell
- Alternative or Classical pathway leads to C3:C5:C6:C7 complex
- cell leads to Chemokines
- cell leads to IL6
- Leukotrienes leads to cell
- TNF leads to cell
- cell leads to CXCL8
- CXCL8 leads to cell
- cell leads to Chemotaxis
- Chemotaxis leads to C3:C5:C6:C7 complex
- Chemotaxis leads to Chemokines
- cell leads to cell

Also drawn, without a connecting line: C3; C5; IL1A; VCAM1; ICAM1; SELP; ITGA4; ITGAL; SELPLG; ITGB1; ITGB2

Members (17): C3, C5, C6, C7, IL1A, KNG1, IL6, CXCL8, TNF, SELPLG, SELP, ICAM1, ITGAL, ITGB2, VCAM1, ITGB1, ITGA4

Linked pathways: Complement activation
Diagram labels: Bacteria; Activated macrophage; Mast cell; Monocyte; Lymphocyte; Neutrophil; BLOOD
References:
- Blüml S et al. (2014) Mechanisms of tissue damage in arthritis. Semin Immunopathol. PMID 25212687
- Sherwood ER et al. (2004) Mechanisms of the inflammatory response. Best Pract Res Clin Anaesthesiol. PMID 15212335
- Noris M et al. (2013) Overview of complement activation and regulation. Semin Nephrol. PMID 24161035